# Multi-process regulation > phosphatidylinositol and inositol phosphate system > biosynthesis

Organism: Olea europaea
Source: MapMan bin assignment (PLAZA 5.0)

Multi-process regulation > phosphatidylinositol and inositol phosphate system > biosynthesis > phosphatidylinositol synthase (PIS) (2):
Oeu061402.1, Oeu005708.1

Multi-process regulation > phosphatidylinositol and inositol phosphate system > biosynthesis > lyso-phosphatidylinositol acyltransferase (LPIAT) (1):
- Oeu043345.1

Multi-process regulation > phosphatidylinositol and inositol phosphate system > biosynthesis > myo-inositol-1-phosphate synthase (MIPS) (2):
- Oeu032169.1
- Oeu056586.1

Multi-process regulation > phosphatidylinositol and inositol phosphate system > biosynthesis > phosphatidylinositol kinase activities (45):
Oeu030622.1, Oeu021496.1, Oeu024149.2, Oeu036996.1, Oeu017861.1, Oeu021810.1, Oeu014632.1, Oeu030020.2, Oeu011567.1, Oeu004948.1, Oeu055029.2, Oeu001648.1, Oeu047692.2, Oeu055075.1, Oeu002665.1, Oeu009518.1, Oeu059515.2, Oeu004780.1, Oeu057809.3, Oeu031609.1, Oeu034327.1, Oeu010510.2, Oeu050260.1, Oeu008896.1, Oeu040726.1,
Oeu008897.1, Oeu057788.1, Oeu006747.1, Oeu054064.1, Oeu045875.1, Oeu030033.1, Oeu022146.1, Oeu006745.1, Oeu017860.1, Oeu020770.2, Oeu004781.1, Oeu000947.1, Oeu013439.1, Oeu043784.2, Oeu056531.1, Oeu029505.1, Oeu044012.1, Oeu033123.1, Oeu000380.2, Oeu041476.1

Multi-process regulation > phosphatidylinositol and inositol phosphate system > biosynthesis > inositol phosphate kinase activities (11):
- Oeu007388.1
- Oeu011632.3
- Oeu012859.1
- Oeu015512.1
- Oeu025673.1
- Oeu030423.1
- Oeu039772.1
- Oeu051175.1
- Oeu062820.1
- Oeu063611.1
- Oeu064627.1

Identifier: 27.5.1
Parent bin: Multi-process regulation > phosphatidylinositol and inositol phosphate system
Child terms with annotated genes: Multi-process regulation > phosphatidylinositol and inositol phosphate system > biosynthesis > phosphatidylinositol synthase (PIS) (2); Multi-process regulation > phosphatidylinositol and inositol phosphate system > biosynthesis > lyso-phosphatidylinositol acyltransferase (LPIAT) (1); Multi-process regulation > phosphatidylinositol and inositol phosphate system > biosynthesis > myo-inositol-1-phosphate synthase (MIPS) (2); Multi-process regulation > phosphatidylinositol and inositol phosphate system > biosynthesis > phosphatidylinositol kinase activities (45); Multi-process regulation > phosphatidylinositol and inositol phosphate system > biosynthesis > inositol phosphate kinase activities (11)
